Galactose metabolism - Sugiyamaella lignohabitans
KEGG pathway slb00052
Organism: Sugiyamaella lignohabitans (Eukaryotes > Fungi > Ascomycetes > Dipodascomycetes)
Projected from a reference pathway through KEGG orthologs, so not all of it need apply to this organism.
Class: Metabolism > Carbohydrate metabolism

Galactose degradation, Leloir pathway, galactose => alpha-D-glucose-1P (module M00632, complete in this genome)
1. D-Galactose <=> alpha-D-Galactose (R10619, EC 5.1.3.3). Catalysed by aldose 1-epimerase: GAL10 (AWJ20_1361).
2. alpha-D-Galactose => alpha-D-Galactose 1-phosphate. ATP + alpha-D-Galactose <=> ADP + alpha-D-Galactose 1-phosphate (R01092, EC 2.7.1.6). Catalysed by galactokinase: GAL3 (AWJ20_557).
3. alpha-D-Galactose 1-phosphate + UDP-glucose <=> UDP-alpha-D-galactose + D-Glucose 1-phosphate. UDP-glucose + alpha-D-Galactose 1-phosphate <=> D-Glucose 1-phosphate + UDP-alpha-D-galactose (R00955, EC 2.7.7.12). Catalysed by UDPglucose--hexose-1-phosphate uridylyltransferase: GAL7 (AWJ20_4846).
4. UDP-alpha-D-galactose <=> UDP-glucose. UDP-glucose <=> UDP-alpha-D-galactose (R00291, EC 5.1.3.2). Catalysed by UDP-glucose 4-epimerase: GAL10 (AWJ20_4339).

Further reactions
  D-Galactonate => 2-Dehydro-3-deoxy-D-galactonate. D-Galactonate <=> 2-Dehydro-3-deoxy-D-galactonate + H2O (R03033, EC 4.2.1.6). Catalysed by galactonate dehydratase: AWJ20_3368.
  D-Tagatose 6-phosphate <=> D-Tagatose 1,6-bisphosphate. D-Tagatose 6-phosphate + ATP <=> D-Tagatose 1,6-bisphosphate + ADP (R03236, EC 2.7.1.11). Catalysed by 6-phosphofructokinase 1: PFK2 (AWJ20_1386).
  D-Tagatose 6-phosphate <=> D-Tagatose 1,6-bisphosphate. CTP + D-Tagatose 6-phosphate <=> CDP + D-Tagatose 1,6-bisphosphate (R03237, EC 2.7.1.11). Catalysed by 6-phosphofructokinase 1: PFK2.
  D-Tagatose 6-phosphate <=> D-Tagatose 1,6-bisphosphate. UTP + D-Tagatose 6-phosphate <=> UDP + D-Tagatose 1,6-bisphosphate (R03238, EC 2.7.1.11). Catalysed by 6-phosphofructokinase 1: PFK2.
  D-Tagatose 6-phosphate <=> D-Tagatose 1,6-bisphosphate. ITP + D-Tagatose 6-phosphate <=> IDP + D-Tagatose 1,6-bisphosphate (R03239, EC 2.7.1.11). Catalysed by 6-phosphofructokinase 1: PFK2.
  Lactose => alpha-D-Glucose + D-Galactose. Lactose + H2O <=> alpha-D-Glucose + D-Galactose (R01678, EC 3.2.1.23). Catalysed by beta-galactosidase: AWJ20_1932.
  alpha-D-Glucose <=> alpha-D-Glucose 6-phosphate. ATP + alpha-D-Glucose <=> ADP + alpha-D-Glucose 6-phosphate (R01786, EC 2.7.1.1). Catalysed by hexokinase: HXK2 (AWJ20_2590), GLK1 (AWJ20_361), HXK2 (AWJ20_4024).
  Galactan => D-Galactose. Galactan + H2O <=> D-Galactose + Galactan (R01105, EC 3.2.1.23). Catalysed by beta-galactosidase: AWJ20_1932.
  UDP-alpha-D-galactose => alpha-D-Galactosyl-(1->3)-1D-myo-inositol. UDP-alpha-D-galactose + myo-Inositol <=> UDP + alpha-D-Galactosyl-(1->3)-1D-myo-inositol (R01192, EC 2.4.1.123). Catalysed by inositol 3-alpha-galactosyltransferase: AWJ20_5116.
  D-Glucose 1-phosphate <=> UDP-glucose. UTP + D-Glucose 1-phosphate <=> Diphosphate + UDP-glucose (R00289, EC 2.7.7.9). Catalysed by UTP--glucose-1-phosphate uridylyltransferase: UGP1 (AWJ20_1132).
  D-Glucose 1-phosphate <=> alpha-D-Glucose 6-phosphate (R00959, EC 5.4.2.2). Catalysed by phosphoglucomutase: PRM15 (AWJ20_2402), PGM2 (AWJ20_4844).

Modules complete in this genome
  Galactose degradation, Leloir pathway, galactose => alpha-D-glucose-1P (M00632)
  UDP-Gal biosynthesis, Gal => UDP-Gal (M00554)
